Nonribosomal peptide structures - Domibacillus sp. DTU_2020_1001157_1_SI_ALB_TIR_016
KEGG pathway dom01054
Organism: Domibacillus sp. DTU_2020_1001157_1_SI_ALB_TIR_016 (Prokaryotes > Bacteria > Bacilli > Domibacillus)
Derived from the reference map by orthology, which does not show that the pathway is active here.
Class: Metabolism > Metabolism of terpenoids and polyketides

Genes
  RRU94_01310: amino acid racemase [K01779; EC 5.1.1.13]
